Organism: Demequina lutea. Proteins placed by automatic annotation (unreviewed entries).

Member: thymidylate synthase (EC 2.1.1.45). Genes: thyA (BKA03_001932, A0A7Y9ZCR5)
  dUMP + (6R)-5,10-methylene-5,6,7,8-tetrahydrofolate = 7,8-dihydrofolate + dTMP [RHEA:12104]

Pathway: dTTP biosynthesis (pyrimidine metabolism) in Demequina lutea.
